Metabolism and Physiological Effects of Para-cresyl sulphate (PW124560)

Organism: Homo sapiens
Category: Metabolic

Summary
Para-cresyl sulphate(P-cresyl sulphate) is a phenolic compound that is formed through gut microbial metabolism from dietary tyrosine and a sulfation reaction in liver hepatic cells. After being transported into gut microbes, tyrosine undergoes reactions with the enzymes tyrosine transaminase, 4-hydroxyphenylpyruvate oxidase and 4-hydroxylphenylacetate decarboxylase to form para-cresol. Most of the p-cresol that is produced from the gut microbes then enters systemic circulation. P-cresol then ultimately undergoes a sulfation reaction in a liver hepatocyte through a sulfotransferase enzyme to form P-cresyl sulphate. When P-cresyl sulphate returns back into systemic circulation it is shown to be a major uremic toxin through high levels of retention. P-cresyl sulphate is shown to cause carotid atherosclerosis and enhance reactive oxygen species production causing cardiac toxicity and leads to cardiomyocyte apoptosis.

Reactions among these elements
1. L-Tyrosine + Oxoglutaric acid <=> 4-Hydroxyphenylpyruvic acid + L-Glutamic acid; catalyst: Tyrosine aminotransferase (TAT), tyrosine aminotransferase

Proteins
Sulfotransferase 1A3/1A4 (SULT1A3, P50224); Tyrosine aminotransferase (TAT, P17735); Transporter; Decarboxylase 

Genes in the diagram
CDR20291_0805

Compounds and other labels in the diagram
4-Hydroxyphenylpyruvic acid; Apoptosis; Carbon dioxide; L-Glutamic acid; L-Tyrosine; Liver; Oxoglutaric acid; Oxygen; p-Cresol; p-Cresol sulfate; p-Hydroxyphenylacetic acid; Protein; Pyridoxal 5'-phosphate